Organism: Prevotella aff. ruminicola Tc2-24. Proteins placed by automatic annotation (unreviewed entries).

Sub-pathway: dimethylallyl diphosphate from (2E)-4-hydroxy-3-methylbutenyl diphosphate
Step 1 of 1: 4-hydroxy-3-methylbut-2-enyl diphosphate reductase (EC 1.17.7.4). Genes: ispH (SAMN04487850_2189, A0A1I0Q3D1)
  dimethylallyl diphosphate + 2 oxidized [2Fe-2S]-[ferredoxin] + H2O = (2E)-4-hydroxy-3-methylbut-2-enyl diphosphate + 2 reduced [2Fe-2S]-[ferredoxin] + 2 H(+) [RHEA:24825]
  isopentenyl diphosphate + 2 oxidized [2Fe-2S]-[ferredoxin] + H2O = (2E)-4-hydroxy-3-methylbut-2-enyl diphosphate + 2 reduced [2Fe-2S]-[ferredoxin] + 2 H(+) [RHEA:24488]

Pathway: dimethylallyl diphosphate biosynthesis (isoprenoid biosynthesis) in Prevotella aff. ruminicola Tc2-24.
